Pathway: C5-Branched dibasic acid metabolism - Coniophora puteana
KEGG pathway cput00660
Organism: Coniophora puteana (Eukaryotes > Fungi > Basidiomycetes > Agaricomycetes)
Projected from a reference pathway through KEGG orthologs, so not all of it need apply to this organism.
Class: Metabolism > Carbohydrate metabolism

Reactions
D-erythro-3-Methylmalate <=> 2-Oxobutanoate. 2-Oxobutanoate + CO2 + NADH + H+ <=> D-erythro-3-Methylmalate + NAD+ (R00994, EC 1.1.1.85). Catalysed by 3-isopropylmalate dehydrogenase: CONPUDRAFT_136823.
Pyruvate => (S)-2-Acetolactate. (S)-2-Acetolactate + CO2 <=> 2 Pyruvate (R00226, EC 2.2.1.6). Catalysed by acetolactate synthase I/II/III large subunit: CONPUDRAFT_47163; acetolactate synthase I/III small subunit: CONPUDRAFT_120698.

Compounds on the reference map, across all species
Pyruvate; Acetyl-CoA; L-Glutamate; 2-Oxoglutarate; Acetate; Glyoxylate; Propanoyl-CoA; 2-Oxobutanoate; cis-Aconitate; Itaconate; Itaconyl-CoA; 4-Methylene-L-glutamate; (R)-Acetoin; (3S)-Citramalyl-CoA; 4-Methylene-L-glutamine; Mesaconate; 2-Methylmaleate; trans-Aconitate; (R)-2-Methylmalate; (S)-2-Methylmalate; 2-Hydroxyglutarate; Propanoyl phosphate; L-threo-3-Methylaspartate; (S)-2-Acetolactate; L-erythro-3-Methylmalyl-CoA; 2-Methylfumaryl-CoA; L-threo-3-Methylmalate; Methyloxaloacetate; D-threo-3-Methylmalate; D-erythro-3-Methylmalate; Parapyruvate; 4-Hydroxy-4-methylglutamate; 4-Methylene-2-oxoglutarate; 4-Methyl-L-glutamate; 2-Hydroxyparaconate

Related pathways
Glycolysis / Gluconeogenesis; Citrate cycle (TCA cycle); Alanine, aspartate and glutamate metabolism; Valine, leucine and isoleucine biosynthesis; Pyruvate metabolism; Propanoate metabolism; Nicotinate and nicotinamide metabolism
